Organism: Ruegeria faecimaris. Proteins placed by automatic annotation (unreviewed entries).

Sub-pathway: lipid IV(A) from (3R)-3-hydroxytetradecanoyl-[acyl-carrier-protein] and UDP-N-acetyl-alpha-D-glucosamine
Step 2 of 6: UDP-3-O-acyl-N-acetylglucosamine deacetylase (EC 3.5.1.108). Genes: lpxC (SAMN06265380_1011238, A0A521BUN4)
  a UDP-3-O-[(3R)-3-hydroxyacyl]-N-acetyl-alpha-D-glucosamine + H2O = a UDP-3-O-[(3R)-3-hydroxyacyl]-alpha-D-glucosamine + acetate [RHEA:67816]
Step 6 of 6: tetraacyldisaccharide 4'-kinase (EC 2.7.1.130). Genes: lpxK (SAMN06265380_105130, A0A521D9S2)
  a lipid A disaccharide + ATP = a lipid IVA + ADP + H(+) [RHEA:67840]

Pathway: lipid IV(A) biosynthesis (glycolipid biosynthesis) in Ruegeria faecimaris.
